A KEGG organism pathway
Organism: Proteus vulgaris (Prokaryotes > Bacteria > Enterobacteria > Proteus)
Derived from the reference map by orthology, which does not show that the pathway is active here.

Reaction sequence 1:
(1) Pyruvate => (S)-2-Acetolactate. (S)-2-Acetolactate + CO2 <=> 2 Pyruvate (R00226, EC 2.2.1.6). Catalysed by acetolactate synthase I/II/III large subunit: ilvB (CRN77_02205), CRN77_12015, CRN77_03135; acetolactate synthase I/III small subunit: CRN77_02200; acetolactate synthase II small subunit: CRN77_03130.
(2) (S)-2-Acetolactate <=> 3-Hydroxy-3-methyl-2-oxobutanoic acid (R05071, EC 1.1.1.86). Catalysed by ketol-acid reductoisomerase: CRN77_03105.
(3) 3-Hydroxy-3-methyl-2-oxobutanoic acid <=> (R)-2,3-Dihydroxy-3-methylbutanoate. (R)-2,3-Dihydroxy-3-methylbutanoate + NADP+ <=> 3-Hydroxy-3-methyl-2-oxobutanoic acid + NADPH + H+ (R04440, EC 1.1.1.86). Catalysed by ketol-acid reductoisomerase: CRN77_03105.
* Alternative to steps 2-3: (S)-2-Acetolactate => (R)-2,3-Dihydroxy-3-methylbutanoate. (R)-2,3-Dihydroxy-3-methylbutanoate + NADP+ <=> (S)-2-Acetolactate + NADPH + H+ (R04439, EC 1.1.1.86). Catalysed by ketol-acid reductoisomerase: CRN77_03105.
(4) (R)-2,3-Dihydroxy-3-methylbutanoate => 3-Methyl-2-oxobutanoic acid. (R)-2,3-Dihydroxy-3-methylbutanoate <=> 3-Methyl-2-oxobutanoic acid + H2O (R04441, EC 4.2.1.9). Catalysed by dihydroxy-acid dehydratase: CRN77_03120.
(5) 3-Methyl-2-oxobutanoic acid => L-Valine. L-Valine + 2-Oxoglutarate <=> 3-Methyl-2-oxobutanoic acid + L-Glutamate (R01214, EC 2.6.1.42). Catalysed by branched-chain amino acid aminotransferase: CRN77_03125.
(6) New starting compound: 2-Oxobutanoate => (S)-2-Aceto-2-hydroxybutanoate. Pyruvate + 2-Oxobutanoate <=> (S)-2-Aceto-2-hydroxybutanoate + CO2 (R08648, EC 2.2.1.6). Catalysed by acetolactate synthase I/II/III large subunit: ilvB, CRN77_12015, CRN77_03135; acetolactate synthase I/III small subunit: CRN77_02200; acetolactate synthase II small subunit: CRN77_03130.
(7) (S)-2-Aceto-2-hydroxybutanoate <=> (R)-3-Hydroxy-3-methyl-2-oxopentanoate (R05069, EC 1.1.1.86). Catalysed by ketol-acid reductoisomerase: CRN77_03105.
(8) (R)-3-Hydroxy-3-methyl-2-oxopentanoate <=> (R)-2,3-Dihydroxy-3-methylpentanoate. (R)-2,3-Dihydroxy-3-methylpentanoate + NADP+ <=> (R)-3-Hydroxy-3-methyl-2-oxopentanoate + NADPH + H+ (R05068, EC 1.1.1.86). Catalysed by ketol-acid reductoisomerase: CRN77_03105.
(9) (R)-2,3-Dihydroxy-3-methylpentanoate => (S)-3-Methyl-2-oxopentanoic acid. (R)-2,3-Dihydroxy-3-methylpentanoate <=> (S)-3-Methyl-2-oxopentanoic acid + H2O (R05070, EC 4.2.1.9). Catalysed by dihydroxy-acid dehydratase: CRN77_03120.
(10) (S)-3-Methyl-2-oxopentanoic acid => L-Isoleucine. L-Isoleucine + 2-Oxoglutarate <=> (S)-3-Methyl-2-oxopentanoic acid + L-Glutamate (R02199, EC 2.6.1.42). Catalysed by branched-chain amino acid aminotransferase: CRN77_03125.

Reaction sequence 2:
(1) 3-Methyl-2-oxobutanoic acid + Acetyl-CoA => alpha-Isopropylmalate. alpha-Isopropylmalate + CoA <=> Acetyl-CoA + 3-Methyl-2-oxobutanoic acid + H2O (R01213, EC 2.3.3.13). Catalysed by 2-isopropylmalate synthase: CRN77_08675.
(2) alpha-Isopropylmalate <=> (2R,3S)-3-Isopropylmalate. alpha-Isopropylmalate <=> 2-Isopropylmaleate + H2O (R03968, EC 4.2.1.33). Catalysed by 3-isopropylmalate/(R)-2-methylmalate dehydratase large subunit: leuC (CRN77_08665); 3-isopropylmalate/(R)-2-methylmalate dehydratase small subunit: leuD (CRN77_08660). Then: (2R,3S)-3-Isopropylmalate <=> 2-Isopropylmaleate + H2O (R04001, EC 4.2.1.33). Catalysed by 3-isopropylmalate/(R)-2-methylmalate dehydratase large subunit: leuC; 3-isopropylmalate/(R)-2-methylmalate dehydratase small subunit: leuD.
(3) (2R,3S)-3-Isopropylmalate => 4-Methyl-2-oxopentanoate. (2R,3S)-3-Isopropylmalate + NAD+ <=> (2S)-2-Isopropyl-3-oxosuccinate + NADH + H+ (R04426, EC 1.1.1.85). Catalysed by 3-isopropylmalate dehydrogenase: leuB (CRN77_08670). Then: 4-Methyl-2-oxopentanoate + CO2 <=> (2S)-2-Isopropyl-3-oxosuccinate (R01652). Non-enzymatic.

Reaction sequence 3 (genes listed for only part of it):
(1) Pyruvate => (R)-2-Methylmalate. Reaction R07399. No gene is listed for this step.
(2) (R)-2-Methylmalate => 2-Methylmaleate. (R)-2-Methylmalate <=> 2-Methylmaleate + H2O (R03896, EC 4.2.1.35). Catalysed by 3-isopropylmalate/(R)-2-methylmalate dehydratase large subunit: leuC; 3-isopropylmalate/(R)-2-methylmalate dehydratase small subunit: leuD.
(3) 2-Methylmaleate => D-erythro-3-Methylmalate. 2-Methylmaleate + H2O <=> D-erythro-3-Methylmalate (R03898, EC 4.2.1.35). Catalysed by 3-isopropylmalate/(R)-2-methylmalate dehydratase large subunit: leuC; 3-isopropylmalate/(R)-2-methylmalate dehydratase small subunit: leuD.
(4) D-erythro-3-Methylmalate => 2-Oxobutanoate. 2-Oxobutanoate + CO2 + NADH + H+ <=> D-erythro-3-Methylmalate + NAD+ (R00994, EC 1.1.1.85). Catalysed by 3-isopropylmalate dehydrogenase: leuB.

Further reactions:
* L-Threonine => 2-Oxobutanoate. L-Threonine <=> 2-Oxobutanoate + Ammonia (R00996, EC 4.3.1.19). Catalysed by threonine dehydratase: ilvA (CRN77_03115).
* 3-Methyl-2-oxobutanoic acid <=> L-Valine. L-Valine + Pyruvate <=> 3-Methyl-2-oxobutanoic acid + L-Alanine (R01215, EC 2.6.1.66). Catalysed by valine--pyruvate aminotransferase: CRN77_05330; alanine-synthesizing transaminase: CRN77_10080.
* L-Leucine <=> 4-Methyl-2-oxopentanoate. L-Leucine + 2-Oxoglutarate <=> 4-Methyl-2-oxopentanoate + L-Glutamate (R01090, EC 2.6.1.42). Catalysed by branched-chain amino acid aminotransferase: CRN77_03125.

The pathway described above: Valine, leucine and isoleucine biosynthesis - Proteus vulgaris
KEGG pathway pvg00290
Class: Metabolism > Amino acid metabolism

Modules complete in this genome:
* Valine/isoleucine biosynthesis, pyruvate => valine / 2-oxobutanoate => isoleucine (M00019)
* Isoleucine biosynthesis, threonine => 2-oxobutanoate => isoleucine (M00570)
* Leucine biosynthesis, 2-oxoisovalerate => 2-oxoisocaproate (M00432)
